Hydrogen sulfide biosynthesis in Bacillus gaemokensis

Class: Sulfur metabolism. Proteins placed by automatic annotation (unreviewed entries).

Sub-pathway: sulfite from sulfate
Step 1 of 3: sulfate adenylyltransferase (EC 2.7.7.4). Genes: sat (BAGA_06920, A0A073K8Q3)
  sulfate + ATP + H(+) = adenosine 5'-phosphosulfate + diphosphate [RHEA:18133]
Step 2 of 3: adenylyl-sulfate kinase (EC 2.7.1.25). Genes: cysC (BAGA_06925, A0A073KAU1)
  adenosine 5'-phosphosulfate + ATP = 3'-phosphoadenylyl sulfate + ADP + H(+) [RHEA:24152]
